Organism: Clostridium carboxidivorans P7. Proteins placed by automatic annotation (unreviewed entries).

Sub-pathway: L-cysteine from L-serine
Step 1 of 2: serine O-acetyltransferase (EC 2.3.1.30). Genes: CcarbDRAFT_4180 (C6PZG3)
  L-serine + acetyl-CoA = O-acetyl-L-serine + CoA [RHEA:24560]
Step 2 of 2: cysteine synthase (EC 2.5.1.47). Genes: CcarbDRAFT_4181 (C6PZG4)
  O-acetyl-L-serine + hydrogen sulfide = L-cysteine + acetate [RHEA:14829]

Pathway: L-cysteine biosynthesis (amino-acid biosynthesis) in Clostridium carboxidivorans P7.
